# CASQ2
Organism: Homo sapiens

Predicted complexes listed under this subunit:
1. CASQ2, TSNARE1, ZBTB21 [hu.MAP2]
2. CASQ2, TSNARE1, CCDC8, EPB41L4B [hu.MAP3]